Organism: Ceratophyllum demersum
Source: MapMan bin assignment (PLAZA 5.0)

Genes assigned to this bin (1):
- CDE04G1764

MapMan bin: External stimuli response > salinity > SOS (Salt Overly Sensitive) signalling pathway > SOS3-SOS2 signalling > calcium-dependent SOS2 activator (SOS3)
Identifier: 26.6.1.1.1
Parent bin: External stimuli response > salinity > SOS (Salt Overly Sensitive) signalling pathway > SOS3-SOS2 signalling
